Pathway: Oxidative phosphorylation - Acinetobacter radioresistens
KEGG pathway arj00190
Organism: Acinetobacter radioresistens (Prokaryotes > Bacteria > other Gammaproteobacteria > Acinetobacter)
The steps and any description are KEGG's general ones. This genome's genes are matched to them by orthology.
Only part of this genome's gene assignments is listed here.
Class: Metabolism > Energy metabolism

[Reactions]
  Succinate + Quinone => Fumarate + Hydroquinone. Quinone + Succinate <=> Hydroquinone + Fumarate (R02164, EC 1.3.5.1). Catalysed by succinate dehydrogenase flavoprotein subunit: DOM24_03480; succinate dehydrogenase iron-sulfur subunit: sdhB (DOM24_03485); succinate dehydrogenase cytochrome b subunit: sdhC (DOM24_03470); succinate dehydrogenase membrane anchor subunit: sdhD (DOM24_03475).
  Ubiquinone + NADH + H+ => Ubiquinol + NAD+. Ubiquinone + NADH + H+ + 4 H+ <=> Ubiquinol + NAD+ + 4 H+ (R11945, EC 7.1.1.2). Catalysed by NADH-quinone oxidoreductase subunit A: DOM24_11845; NADH-quinone oxidoreductase subunit B: DOM24_11840; NADH-quinone oxidoreductase subunit E: DOM24_11830; NADH-quinone oxidoreductase subunit F: DOM24_11825; NADH-quinone oxidoreductase subunit G: DOM24_11820; NADH-quinone oxidoreductase subunit H: DOM24_11815; NADH-quinone oxidoreductase subunit I: DOM24_11810; NADH-quinone oxidoreductase subunit J: DOM24_11805; NADH-quinone oxidoreductase subunit K: DOM24_11800; NADH-quinone oxidoreductase subunit L: DOM24_11795; NADH-quinone oxidoreductase subunit M: DOM24_11790; NADH-quinone oxidoreductase subunit N: DOM24_11785; NADH-quinone oxidoreductase subunit C/D: DOM24_11835.

[Other genes on the map]
  DOM24_07170: cytochrome bd-I oxidase subunit CydX [K00424; EC 7.1.1.7]
  DOM24_06430: cytochrome ubiquinol oxidase subunit I [K00425; EC 7.1.1.7]
  DOM24_07160: cytochrome bd-I ubiquinol oxidase subunit CydA [K00425; EC 7.1.1.7]
  cydB (DOM24_06435): cytochrome d ubiquinol oxidase subunit II [K00426; EC 7.1.1.7]
  cydB (DOM24_07165): cytochrome d ubiquinol oxidase subunit II [K00426; EC 7.1.1.7]
  ppk1 (DOM24_10230): polyphosphate kinase 1 [K00937; EC 2.7.4.1]
  DOM24_00685: inorganic diphosphatase [K01507; EC 3.6.1.1]
  DOM24_00465: ATP synthase subunit C [K02110]
  DOM24_00480: F0F1 ATP synthase subunit alpha [K02111; EC 7.1.2.2, 7.2.2.1]
  atpD (DOM24_00490): F0F1 ATP synthase subunit beta [K02112; EC 7.1.2.2, 7.2.2.1]
  DOM24_00485: F0F1 ATP synthase subunit gamma [K02115]
  DOM24_04980: protoheme IX farnesyltransferase [K02257; EC 2.5.1.141]
  cyoA (DOM24_05000): ubiquinol oxidase subunit II [K02297; EC 7.1.1.3]
  cyoB (DOM24_04995): cytochrome o ubiquinol oxidase subunit I [K02298; EC 7.1.1.3]
  cyoC (DOM24_04990): cytochrome o ubiquinol oxidase subunit III [K02299]
  cyoD (DOM24_04985): cytochrome o ubiquinol oxidase subunit IV [K02300]
  DOM24_04215: NAD(P)/FAD-dependent oxidoreductase [K03885; EC 1.6.5.9]

[Modules complete in this genome]
  Cytochrome bd ubiquinol oxidase (M00153)
  NADH:quinone oxidoreductase, prokaryotes (M00144)
  Succinate dehydrogenase, prokaryotes (M00149)
  Cytochrome o ubiquinol oxidase (M00417)
  F-type ATPase, prokaryotes and chloroplasts (M00157)
